EMBL GEMs Pleomorphomonas koreensis DSM 23070, a genome-scale metabolic model of Pleomorphomonas koreensis DSM 23070: subsystems with one or two reactions
The model file names no subsystems; reactions are grouped by the subsystem or pathway that their identifiers have in BiGG, VMH, KEGG or MetaCyc, so a group may be only a fragment of its pathway.

1. 2 succinyl 6 hydroxy 2 4 cyclohexadiene 1 carboxylate synthase, EC 2.2.1.9, 2.5.1.64, 4.1.1.71
   2-Oxoglutarate + H+ + Isochorismate -> 2-Succinyl-6-hydroxy-2,4-cyclohexadiene-1-carboxylate + CO2 + Pyruvate  (cytosol)
Subsystem: Ubiquinone and other terpenoid-quinone biosynthesis

1. 4 amino 5 hydroxymethyl 2 methylpyrimidine synthetase
   5-amino-1-(5-phospho-D-ribosyl)imidazole + 2 H+ -> 4-Amino-5-hydroxymethyl-2-methylpyrimidine + Glycolaldehyde + Phosphate  (cytosol)
2. Thiaminase, EC 3.5.99.2
   H2O + Thiamin -> 4-Amino-5-hydroxymethyl-2-methylpyrimidine + 4-Methyl-5-(2-hydroxyethyl)-thiazole + H+  (cytosol)
   Genes: WP_026782902.1
Subsystem: Thiamine metabolism

1. Phosphoribosylaminoimidazole carboxylase  ATP dependent
   5-amino-1-(5-phospho-D-ribosyl)imidazole + ATP + CO2 + H2O -> 5-amino-1-(5-phospho-D-ribosyl)imidazole-4-carboxylate + ADP + 2 H+ + Phosphate  (cytosol)
   Genes: WP_026783968.1 and WP_026783969.1
Subsystem: Purine metabolism (De novo)

1. Phosphoribosylaminoimidazole carboxylase, EC 4.1.1.21
   5-amino-1-(5-phospho-D-ribosyl)imidazole + CO2 <-> 5-amino-1-(5-phospho-D-ribosyl)imidazole-4-carboxylate + H+  (cytosol)
   Genes: WP_026783968.1 and WP_026783969.1
Subsystem: IMP Biosynthesis

1. L-alanine dehydrogenase, EC 1.4.1.1
   L-Alanine + H2O + NAD+ -> H+ + NADH + Ammonium + Pyruvate  (cytosol)
   Genes: WP_026783196.1
2. Ornithine transacetylase, EC 2.3.1.35
   N2-Acetyl-L-ornithine + L-Glutamate <-> N-Acetyl-L-glutamate + Ornithine  (cytosol)
   Genes: WP_026782833.1 or WP_026783342.1
Subsystem: Amino Acid Metabolism

1. D-alanine transaminase, EC 2.6.1.21
   2-Oxoglutarate + D-Alanine <-> D-Glutamate + Pyruvate  (cytosol)
   Genes: WP_026784536.1
Subsystem: Stickland Reaction

1. Alcohol dehydrogenase  glycerol  NADP, EC 1.1.1.72
   D-Glyceraldehyde + H+ + NADPH -> Glycerol + NADP+  (cytosol)
   Genes: WP_026781796.1 or WP_026782754.1
2. Dihydroxyacetone kinase, EC 2.7.1.29
   ATP + Dihydroxyacetone -> ADP + Dihydroxyacetone phosphate + H+  (cytosol)
   Genes: WP_026781957.1 or WP_026782332.1 or WP_053239416.1
Subsystem: Glycerolipid metabolism

1. Peroxidase (multiple substrates), EC 1.11.1.7
   Hydrogen peroxide + Methanol -> Formaldehyde + 2 H2O  (cytosol)
   Genes: WP_026784934.1
2. Aldehyde dehydrogenase  formaldehyde  NAD, EC 1.2.1.46
   Formaldehyde + H2O + NAD+ -> Formate + 2 H+ + NADH  (cytosol)
   Genes: WP_026783178.1
Subsystem: Redox Metabolism

1. S-adenosylmethione:2-demthylmenaquinone methyltransferase (menaquinone 8)
   2-Demethylmenaquinone 8 + S-Adenosyl-L-methionine + H+ -> S-Adenosyl-L-homocysteine + Menaquinol 8  (cytosol)
   Genes: WP_053240029.1
Subsystem: Ubiquinone Biosynthesis

1. Aspartate 4-decarboxylase, EC 4.1.1.12
   L-Aspartate + H+ -> L-Alanine + CO2  (cytosol)
   Genes: WP_026784482.1
Subsystem: Alanine, aspartate and glutamate metabolism

1. R R  butanediol dehydrogenase, EC 1.1.1.4
   NAD+ + R R 2 3 Butanediol <-> H+ + NADH + R Acetoin  (cytosol)
   Genes: WP_053239447.1
2. HCO3 equilibration reaction, EC 4.2.1.1
   CO2 + H2O <-> H+ + Bicarbonate  (cytosol)
   Genes: WP_053239722.1 (can also be spontaneous)
Subsystem: Butanoate metabolism

1. Choline dehydrogenase, EC 1.1.1.1
   Choline + NAD+ -> Betaine aldehyde + H+ + NADH  (cytosol)
   Genes: WP_026783494.1 or WP_026785194.1
2. D amino acid oxidase, EC 1.4.3.3
   D-Alanine + H2O + O2 -> Hydrogen peroxide + Ammonium + Pyruvate  (cytosol)
   Genes: WP_026785114.1
Subsystem: Other Amino Acid Metabolism

1. Choline dehydrogenase  FAD dependent, EC 1.1.99.1
   Choline + FAD -> Betaine aldehyde + FADH2  (cytosol)
   Genes: WP_053239663.1
Subsystem: Other function

1. Menauinol oxidase  72 protons
   4 H+ [cytosol] + 0.5 O2 [cytosol] + Menaquinol 7 [cytosol] -> H2O [cytosol] + 4 H+ [extracellular space] + Menaquinone 7 [cytosol]
2. NADH dehydrogenase  Menaquinone 7  no proton
   H+ + NADH + Menaquinone 7 -> NAD+ + Menaquinol 7  (cytosol)
   Genes: WP_026783740.1
Subsystem: Membrane bioenergetics

1. Dihydroneopterin aldolase
   Dihydroneopterin -> Glycolaldehyde + 2 Amino 4 hydroxy 6 hydroxymethyl 7 8 dihydropteridine  (cytosol)
   Genes: WP_026783173.1
2. Dihydropteroate synthase
   4-Aminobenzoate + 2 Amino 4 hydroxy 6 hydroxymethyl 7 8 dihydropteridine -> Dihydropteroate + H2O  (cytosol)
   Genes: WP_036790788.1
Subsystem: Folate biosynthesis

1. GTP cyclohydrolase II
   GTP + 3 H2O -> Formate + 2 H+ + Diphosphate + 2 5 Diamino 6 hydroxy 4 5 phosphoribosylamino pyrimidine  (cytosol)
   Genes: WP_026783634.1
2. Diaminohydroxyphosphoribosylaminopyrimidine deaminase
   H+ + H2O + 2 5 Diamino 6 hydroxy 4 5 phosphoribosylamino pyrimidine -> 5-Amino-6-(5'-phosphoribosylamino)uracil + Ammonium  (cytosol)
   Genes: WP_053239763.1
Subsystem: Riboflavin metabolism

1. 3-hydroxyacyl-CoA dehydratase (3-hydroxyisobutyryl-CoA) (mitochondria), EC 4.2.1.17
   H2O + 2-Methylprop-2-enoyl-CoA -> (S)-3-Hydroxyisobutyryl-CoA  (cytosol)
Subsystem: Valine, leucine and isoleucine degradation

1. Fatty acid  CoA ligase  hexadecanoate, EC 6.2.1.3
   ATP + CoA + Hexadecanoate (n-C16:0) -> AMP + Palmitoyl-CoA (n-C16:0CoA) + Diphosphate  (cytosol)
Subsystem: Fatty acid activation

1. Flavodoxin reductase (NADPH)
   2 Flavodoxin semi oxidized + NADPH -> 2 Flavodoxin reduced + H+ + NADP+  (cytosol)
   Genes: WP_026782561.1 and WP_026784961.1
Subsystem: Iron uptake and metabolism

1. D-galactarte transport via proton symport, reversible
   D-Galactarate [extracellular space] + H+ [extracellular space] <-> D-Galactarate [cytosol] + H+ [cytosol]
2. 3-phenylpropionate transport via proton symport, reversible
   H+ [extracellular space] + Phenylpropanoate [extracellular space] <-> H+ [cytosol] + Phenylpropanoate [cytosol]
   Genes: WP_084798321.1
Subsystem: Putative Transporters

1. Glycine cleavage complex, EC 2.1.2.10
   5,6,7,8-Tetrahydrofolate + S Aminomethyldihydrolipoylprotein -> 5,10-Methylenetetrahydrofolate + Ammonium + Dihydrolipolprotein  (cytosol)
Subsystem: One carbon pool by folate

1. Glucan hydrolysis by beta-1,4- and beta-1,3 glucosidase
   3 H2O + Beta-1,3/1,4-glucan (Barley, n=4, Glc beta1->3,4 Glc) -> 4 D-Glucose  (cytosol)
   Genes: WP_026784073.1 or WP_036793067.1
2. Glucan hydrolysis by beta-1,4- and beta-1,3 glucosidase
   5 H2O + Beta-1,3/1,4-glucan (Barley, n=6, Glc beta1->3,4 Glc) -> 6 D-Glucose  (cytosol)
   Genes: WP_026784073.1 or WP_036793067.1
Subsystem: Glucan Metabolism

1. Glycolate dehydrogenase (NAD), EC 1.1.1.79
   Glyoxylate + H+ + NADH -> Glycolate + NAD+  (cytosol)
   Genes: WP_026781984.1
2. Glycolate dehydrogenase (NADP), EC 1.1.1.79
   Glyoxylate + H+ + NADPH -> Glycolate + NADP+  (cytosol)
   Genes: WP_026781984.1
Subsystem: Glyoxylate Metabolism

1. Glycine oxidase, EC 1.4.3.19, 1.4.3.3
   Glycine + H2O + O2 -> Glyoxylate + Hydrogen peroxide + Ammonium  (cytosol)
   Genes: WP_026785114.1
2. Serine-glyoxilate aminotransferase, EC 2.6.1.45
   Glyoxylate + L-Serine <-> Glycine + Hydroxypyruvate  (cytosol)
   Genes: WP_053239538.1
Subsystem: Glyoxylate and dicarboxylate metabolism

1. Glyoxalase I; Ni-dependent, EC 4.4.1.5
   (R)-S-Lactoylglutathione <-> Reduced glutathione + Methylglyoxal  (cytosol)
   Genes: WP_026783655.1
Subsystem: Calvin cycle/Pentose phosphate pathway

1. Gnnuc, EC 3.2.2.8
   Guanosine + H2O -> Guanine + D-Ribose  (cytosol)
   Genes: WP_026783752.1
Subsystem: Purine metabolism

1. Glutathione peridoxase, EC 1.11.1.9
   2 Reduced glutathione + Hydrogen peroxide -> Oxidized glutathione + 2 H2O  (cytosol)
   Genes: WP_026784085.1
Subsystem: Glutathione metabolism

1. 3 hydroxyacyl CoA dehydrogenase
   NAD+ + 3-Hydroxy-2-methylpropanoate -> H+ + NADH + S Methylmalonate semialdehyde  (cytosol)
Subsystem: Lipids

1. Hydroxylamine reductase, EC 1.7.99.1
   2 H+ + NADH + Hydroxylamine -> H2O + NAD+ + Ammonium  (cytosol)
   Genes: WP_026782198.1
Subsystem: Nitrite metabolism

1. Laminaribiase
   H2O + Laminaribiose -> 2 D-Glucose  (cytosol)
   Genes: WP_026784073.1 or WP_036793067.1
Subsystem: Laminarine Metabolism

1. 2C-methyl-D-erythritol 2,4 cyclodiphosphate dehydratase
   2-C-methyl-D-erythritol 2,4-cyclodiphosphate + NADPH -> 1-hydroxy-2-methyl-2-(E)-butenyl 4-diphosphate + H2O + NADP+  (cytosol)
   Genes: WP_026783862.1
Subsystem: Terpenoid backbone biosynthesis

1. Myo Inositol 1 phosphate synthase, EC 5.5.1.4
   D-Glucose 6-phosphate -> 1D-myo-Inositol 1-phosphate  (cytosol)
   Genes: WP_026784269.1
Subsystem: Inositol phosphate metabolism

1. Methylmalonate-semialdehyde dehydrogenase (propanol), EC 1.2.1.87
   CoA + NAD+ + Propanal <-> H+ + NADH + Propanoyl-CoA  (cytosol)
   Genes: WP_036791420.1 or WP_053240123.1
Subsystem: 1 2 Propanediol Catabolism

1. Methylmalonate-semialdehyde dehydrogenase (malonic semialdehyde), EC 1.2.1.27
   CoA + Malonate semialdehyde + NAD+ -> Acetyl-CoA + CO2 + NADH  (cytosol)
   Genes: WP_036791420.1 or WP_053240123.1
Subsystem: Inositol Metabolism

1. (S)-Methylmalonate semialdehyde:NAD+ oxidoreductase (CoA-propanoylating), EC 1.2.1.27
   CoA + NAD+ + (S)-Methylmalonate semialdehyde -> CO2 + NADH + Propanoyl-CoA  (cytosol)
   Genes: WP_036791420.1 or WP_053240123.1
Subsystem: Propanoate metabolism

1. Nicotinate-mononucleotide adenylyltransferase, EC 6.3.5.1
   ATP + Deamino-NAD+ + L-Glutamine + H2O -> AMP + L-Glutamate + H+ + NAD+ + Diphosphate  (cytosol)
   Genes: WP_026782788.1
2. Purine nucleoside phosphorylase, EC 2.4.2.1
   Phosphate + N Ribosylnicotinamide C11H15N2O5 <-> H+ + Nicotinamide + Alpha-D-Ribose 1-phosphate  (cytosol)
   Genes: WP_036791583.1
Subsystem: NAD Metabolism

1. Ammomnium proton dissociation
   H+ + Ammonia <-> Ammonium  (cytosol)
   Genes: none (spontaneous)
Subsystem: Other

1. Nucleoside-triphosphatase (ATP), EC 3.6.4.9
   ATP + H2O -> ADP + H+ + Phosphate  (cytosol)
   Genes: WP_026781882.1 or WP_026783964.1 or WP_026784042.1
2. ATP maintenance requirement, EC 3.6.1.15, 3.6.1.3, 3.6.1.5
   ATP + H2O -> ADP + H+ + Phosphate  (cytosol)
   Genes: none (spontaneous)
Subsystem: Biomass and maintenance functions

1. Nitrite Reductase (hydroxylamine forming)
   5 H+ + Nitrite + 2 Ferredoxin (reduced form 4:2) -> H2O + 2 Ferredoxin (oxidized form 4:2) + Hydroxylamine  (cytosol)
Subsystem: Nitrate Reduction Pathway

1. Pyruvate dehydrogenase (lipoamide), EC 1.2.4.1
   H+ + Pyruvate + Lipoamide -> CO2 + S-Acetyldihydrolipoamide  (cytosol)
   Genes: WP_026783015.1
2. Pyruvate dehydrogenase (dihydrolipoamide) reversible, EC 2.3.1.12
   CoA + S-Acetyldihydrolipoamide <-> Acetyl-CoA + Dihydrolipoamide  (cytosol)
Subsystem: Gluconeogenesis

1. Polyphosphate kinase
   ATP + Diphosphate -> ADP + Inorganic triphosphate  (cytosol)
   Genes: WP_026783101.1 or WP_084798683.1
2. Polyphosphate kinase
   ATP + Phosphate -> ADP + Diphosphate  (cytosol)
   Genes: WP_084798683.1
Subsystem: Respiration

1. Pyridoxine oxidase, EC 1.4.3.5
   O2 + Pyridoxine -> Hydrogen peroxide + Pyridoxal  (cytosol)
   Genes: WP_026783202.1 or WP_084798256.1
Subsystem: Vitamin B6 metabolism

1. Raffinose galactohydrolase, EC 3.2.1.22
   H2O + Raffinose -> D-Galactose + Sucrose  (cytosol)
   Genes: WP_026783791.1
Subsystem: Galactose metabolism

1. Raffinose hydrolyzing enzyme, EC 3.2.1.26
   H2O + Raffinose -> D-Fructose + Melibiose  (cytosol)
   Genes: WP_053240022.1 or WP_084798403.1
Subsystem: Raffinose Metabolism

1. Raffinose hydrolase, EC 3.2.1.26
   H2O + Raffinose -> D-Fructose + Melibiose  (periplasm)
   Genes: WP_053240022.1 or WP_084798403.1
Subsystem: Alternate Carbon source

1. D sorbitol transport in via proton symport
   H+ [extracellular space] + D-Sorbitol [extracellular space] -> H+ [cytosol] + D-Sorbitol [cytosol]
Subsystem: Secondary transporters

1. Sucrose phosphate synthase, EC 2.4.1.14
   D-Fructose 6-phosphate + UDPglucose -> H+ + Sucrose 6-phosphate + UDP  (cytosol)
Subsystem: Glycogen and sucrose metabolism

1. Succinyl-coA reductase (NADPH), EC 1.2.1.76
   H+ + NADPH + Succinyl-CoA <-> CoA + NADP+ + Succinic semialdehyde  (cytosol)
   Genes: WP_026785000.1
Subsystem: Oxidoreduction of electron transfer metabolites

1. Succinate transport via ABC system
   ATP [cytosol] + H2O [cytosol] + Succinate [extracellular space] -> ADP [cytosol] + H+ [cytosol] + Phosphate [cytosol] + Succinate [cytosol]
   Genes: WP_036791436.1
Subsystem: SUCC transport

1. Ferredoxin-sulfite reductase, EC 1.8.7.1
   8 H+ + Sulfite + 6 Reduced ferredoxin -> 3 H2O + Hydrogen sulfide + 6 Oxidized ferredoxin  (cytosol)
Subsystem: Sulfur Cysteine and methionine metabolism

1. Hydrogen peroxide reductase (thioredoxin), EC 1.11.1.16
   Hydrogen peroxide + Reduced thioredoxin -> 2 H2O + Oxidized thioredoxin  (cytosol)
   Genes: WP_026784085.1 or (WP_026783431.1 and WP_026784957.1) or (WP_026783431.1 and WP_084798462.1)
Subsystem: Cofactor and Prosthetic Group Metabolism

1. Tryptophan transaminase, EC 2.6.1.27
   2-Oxoglutarate + L-Tryptophan <-> L-Glutamate + Indolepyruvate  (cytosol)
   Genes: WP_026782034.1 or WP_026785203.1
Subsystem: Tryptophan metabolism